Glycerophospholipid metabolism - Raphidiopsis curvata
KEGG pathway rcs00564
Organism: Raphidiopsis curvata (Prokaryotes > Bacteria > Cyanobacteriota > Raphidiopsis)
Projected from a reference pathway through KEGG orthologs, so not all of it need apply to this organism.
Class: Metabolism > Lipid metabolism

Reactions
  Phosphatidate => CDP-diacylglycerol. CTP + Phosphatidate <=> Diphosphate + CDP-diacylglycerol (R01799, EC 2.7.7.41). Catalysed by phosphatidate cytidylyltransferase: NIES932_05120.
  1,2-Diacyl-sn-glycerol => Phosphatidate. ATP + 1,2-Diacyl-sn-glycerol <=> ADP + Phosphatidate (R02240, EC 2.7.1.107). Catalysed by diacylglycerol kinase (ATP): NIES932_17550.
  sn-Glycero-3-phosphocholine => sn-Glycerol 3-phosphate + Choline. sn-Glycero-3-phosphocholine + H2O <=> Choline + sn-Glycerol 3-phosphate (R01030, EC 3.1.4.46). Catalysed by glycerophosphoryl diester phosphodiesterase: NIES932_25930.
  sn-Glycerol 3-phosphate <=> Glycerone phosphate. sn-Glycerol 3-phosphate + NAD+ <=> Glycerone phosphate + NADH + H+ (R00842, EC 1.1.1.94). Catalysed by glycerol-3-phosphate dehydrogenase (NAD(P)+): NIES932_23740.
  1-Acyl-sn-glycerol 3-phosphate => Phosphatidate. Phosphatidate + CoA <=> 1-Acyl-sn-glycerol 3-phosphate + Acyl-CoA (R02241, EC 2.3.1.51). Catalysed by 1-acyl-sn-glycerol-3-phosphate acyltransferase: NIES932_05180.
  sn-Glycerol 3-phosphate <=> Glycerone phosphate. sn-Glycerol 3-phosphate + NADP+ <=> Glycerone phosphate + NADPH + H+ (R00844, EC 1.1.1.94). Catalysed by glycerol-3-phosphate dehydrogenase (NAD(P)+): NIES932_23740.
  sn-Glycerol 3-phosphate => 1-Acyl-sn-glycerol 3-phosphate. Acyl phosphate + sn-Glycerol 3-phosphate <=> 1-Acyl-sn-glycerol 3-phosphate + Orthophosphate (R12241, EC 2.3.1.275). Catalysed by acyl phosphate:glycerol-3-phosphate acyltransferase: NIES932_08440.
  sn-Glycero-3-phosphoethanolamine => Ethanolamine + sn-Glycerol 3-phosphate. sn-Glycero-3-phosphoethanolamine + H2O <=> Ethanolamine + sn-Glycerol 3-phosphate (R01470, EC 3.1.4.46). Catalysed by glycerophosphoryl diester phosphodiesterase: NIES932_25930.
  CDP-diacylglycerol => Phosphatidylglycerophosphate. CDP-diacylglycerol + sn-Glycerol 3-phosphate <=> CMP + Phosphatidylglycerophosphate (R01801, EC 2.7.8.5). Catalysed by CDP-diacylglycerol---glycerol-3-phosphate 3-phosphatidyltransferase: NIES932_03720.
